Pathway: Methane metabolism - Leptospira kobayashii
KEGG pathway lkb00680
Organism: Leptospira kobayashii (Prokaryotes > Bacteria > Spirochaetota > Leptospira)
Derived from the reference map by orthology, which does not show that the pathway is active here.
Class: Metabolism > Energy metabolism

[Serine biosynthesis, glycerate-3P => serine (module M00020, complete in this genome)]
1) 3-Phospho-D-glycerate => 3-Phosphonooxypyruvate. 3-Phospho-D-glycerate + NAD+ <=> 3-Phosphonooxypyruvate + NADH + H+ (R01513, EC 1.1.1.95). Catalysed by D-3-phosphoglycerate dehydrogenase / 2-oxoglutarate reductase: serA_1 (LPTSP3_g19770), serA_2 (LPTSP3_g20840).
2) 3-Phosphonooxypyruvate => O-Phospho-L-serine. O-Phospho-L-serine + 2-Oxoglutarate <=> 3-Phosphonooxypyruvate + L-Glutamate (R04173, EC 2.6.1.52). Catalysed by phosphoserine aminotransferase: serC (LPTSP3_g24300).
3) O-Phospho-L-serine => L-Serine. O-Phospho-L-serine + H2O <=> L-Serine + Orthophosphate (R00582, EC 3.1.3.3). Catalysed by phosphoserine phosphatase: serB (LPTSP3_g27230).

[Further reactions]
Glycine => L-Serine. 5,10-Methylenetetrahydrofolate + Glycine + H2O <=> Tetrahydrofolate + L-Serine (R00945, EC 2.1.2.1). Catalysed by glycine hydroxymethyltransferase: glyA (LPTSP3_g09930).
2-Phospho-D-glycerate <=> Phosphoenolpyruvate. 2-Phospho-D-glycerate <=> Phosphoenolpyruvate + H2O (R00658, EC 4.2.1.11). Catalysed by enolase 1/2/3: eno (LPTSP3_g18130).
Oxaloacetate => (S)-Malate. (S)-Malate + NAD+ <=> Oxaloacetate + NADH + H+ (R00342, EC 1.1.1.37). Catalysed by malate dehydrogenase: mdh (LPTSP3_g10990).
Acetate <=> Acetyl-CoA. ATP + Acetate + CoA <=> AMP + Diphosphate + Acetyl-CoA (R00235, EC 6.2.1.1). Catalysed by acetyl-CoA synthetase: acsA (LPTSP3_g35780).
(2R)-3-Sulfolactate => 3-Sulfopyruvate. (2R)-3-Sulfolactate + NAD+ <=> 3-Sulfopyruvate + NADH + H+ (R07136, EC 1.1.1.37). Catalysed by malate dehydrogenase: mdh.
Glycerone phosphate <=> D-Fructose 1,6-bisphosphate. D-Fructose 1,6-bisphosphate <=> Glycerone phosphate + D-Glyceraldehyde 3-phosphate (R01068, EC 4.1.2.13). Catalysed by fructose-bisphosphate aldolase, class I: fda (LPTSP3_g13740).
D-Fructose 1,6-bisphosphate => D-Fructose 6-phosphate. D-Fructose 1,6-bisphosphate + H2O <=> D-Fructose 6-phosphate + Orthophosphate (R00762, EC 3.1.3.11). Catalysed by fructose-1,6-bisphosphatase I: fbp (LPTSP3_g19640).
D-Fructose 6-phosphate => D-Fructose 1,6-bisphosphate. ATP + D-Fructose 6-phosphate <=> ADP + D-Fructose 1,6-bisphosphate (R00756, EC 2.7.1.11). Catalysed by 6-phosphofructokinase 1: pfkA (LPTSP3_g38340).
L-Serine => 5,10-Methylenetetrahydromethanopterin. L-Serine + 5,6,7,8-Tetrahydromethanopterin <=> 5,10-Methylenetetrahydromethanopterin + Glycine + H2O (R09099, EC 2.1.2.1). Catalysed by glycine hydroxymethyltransferase: glyA.
2-Phospho-D-glycerate <=> 3-Phospho-D-glycerate (R01518, EC 5.4.2.12). Catalysed by 2,3-bisphosphoglycerate-independent phosphoglycerate mutase: gpmI (LPTSP3_g30610).

[Modules complete in this genome]
Serine biosynthesis, glycerate-3P => serine (M00020)
